Ligand: insb
Organism: Danio rerio

Receptors in cell-cell communication lists:
- insra: listed by CellChatDB; INSULIN signalling; secreted signaling; KEGG: mmu04910; KEGG: mmu04911; PMID 24633815
- insrb: listed by CellChatDB; INSULIN signalling; secreted signaling; KEGG: mmu04910; KEGG: mmu04911; PMID 24633815